3-deoxy-D-manno-octulosonate biosynthesis in Veillonella criceti

Class: Carbohydrate biosynthesis. Proteins placed by automatic annotation (unreviewed entries).

Sub-pathway: 3-deoxy-D-manno-octulosonate from D-ribulose 5-phosphate
Step 2 of 3: 3-deoxy-8-phosphooctulonate synthase (EC 2.5.1.55). Genes: kdsA (NCTC12020_00805, A0A380NKW7)
  D-arabinose 5-phosphate + phosphoenolpyruvate + H2O = 3-deoxy-alpha-D-manno-2-octulosonate-8-phosphate + phosphate [RHEA:14053]
